One subsystem of EMBL GEMs Oceanobacillus sojae SK 2, a genome-scale metabolic model of Oceanobacillus sojae SK 2: 13 reactions and 15 genes.
The model file names no subsystems; reactions are grouped by the subsystem or pathway that their identifiers have in BiGG, VMH, KEGG or MetaCyc, so a group may be only a fragment of its pathway.

1. Aspartate kinase, EC 2.7.2.4
   L-Aspartate + ATP <-> 4-Phospho-L-aspartate + ADP  (cytosol)
   Genes: WP_077601214.1 or WP_077604065.1

2. Aspartate-semialdehyde dehydrogenase, EC 1.2.1.11
   L-Aspartate 4-semialdehyde + NADP+ + Phosphate <-> 4-Phospho-L-aspartate + H+ + NADPH  (cytosol)
   Genes: WP_077601213.1

3. Homoserine dehydrogenase (NADPH), EC 1.1.1.3
   L-Homoserine + NADP+ <-> L-Aspartate 4-semialdehyde + H+ + NADPH  (cytosol)
   Genes: WP_077604550.1

4. Dihydrodipicolinate synthase
   L-Aspartate 4-semialdehyde + Pyruvate -> 2,3-Dihydrodipicolinate + H+ + 2 H2O  (cytosol)
   Genes: WP_077601398.1 or WP_077601586.1

5. Dihydrodipicolinate reductase (NADPH), EC 1.3.1.26
   2,3-Dihydrodipicolinate + H+ + NADPH -> NADP+ + 2,3,4,5-Tetrahydrodipicolinate  (cytosol)
   Genes: WP_077603014.1

6. Tetrahydrodipicolinate succinylase, EC 2.3.1.117
   H2O + Succinyl-CoA + 2,3,4,5-Tetrahydrodipicolinate -> CoA + N-Succinyl-2-L-amino-6-oxoheptanedioate  (cytosol)
   Genes: WP_077601960.1

7. Succinyldiaminopimelate transaminase, EC 2.6.1.17
   2-Oxoglutarate + N-Succinyl-LL-2,6-diaminoheptanedioate <-> L-Glutamate + N-Succinyl-2-L-amino-6-oxoheptanedioate  (cytosol)

8. Homoserine kinase, EC 2.7.1.39
   ATP + L-Homoserine -> ADP + H+ + O-Phospho-L-homoserine  (cytosol)
   Genes: WP_077604552.1

9. Threonine synthase, EC 4.2.3.1
   H2O + O-Phospho-L-homoserine -> Phosphate + L-Threonine  (cytosol)
   Genes: WP_077604551.1

10. Succinyl-diaminopimelate desuccinylase, EC 3.5.1.18
   H2O + N-Succinyl-LL-2,6-diaminoheptanedioate -> LL-2,6-Diaminoheptanedioate + Succinate  (cytosol)
   Genes: WP_077603099.1 or WP_077604310.1

11. Diaminopimelate epimerase, EC 5.1.1.7
   LL-2,6-Diaminoheptanedioate <-> Meso-2,6-Diaminoheptanedioate  (cytosol)
   Genes: WP_077602135.1

12. Diaminopimelate decarboxylase, EC 4.1.1.20
   Meso-2,6-Diaminoheptanedioate + H+ -> CO2 + L-Lysine  (cytosol)
   Genes: WP_077603076.1

13. Lysine decarboxylase, EC 4.1.1.18
   H+ + L-Lysine -> 1,5-Diaminopentane + CO2  (cytosol)
   Genes: WP_077602825.1

Subsystem: Threonine and Lysine Metabolism